Carbohydrate-active enzymes of one genome, by CAZy family (locus or protein name [GenBank protein]).
Glycoside Hydrolases (GH) in 16 proteins; GlycosylTransferases (GT) in 40 proteins; Carbohydrate Esterases (CE) in 3 proteins; Carbohydrate-Binding Modules (CBM) in 5 proteins

GH3
  B2B88_08945 [QBS56949.1]
GH13
  B2B88_14740 (fragment) [QBS57955.1]
GH23
  B2B88_05865 [QBS56420.1]
  B2B88_01045 [QBS55559.1]
GH23+CBM50+CBM50
  B2B88_19505 [QBS58814.1]
GH31
  B2B88_18905 [QBS58711.1]
GH73
  B2B88_07570 [QBS56715.1]
GH77
  B2B88_14750 [QBS57956.1]
GH102
  B2B88_21070 [QBS59098.1]
GH103
  B2B88_16115 [QBS58193.1]
  B2B88_15820 [QBS58142.1]
GHnc
  B2B88_12185 [QBS57521.1]
  B2B88_20520 [QBS59000.1]
  B2B88_07895 [QBS56772.1]
GT1
  B2B88_02455 [QBS55819.1]
GT2
  B2B88_15075 [QBS58013.1]
  B2B88_08650 [QBS56900.1]
  B2B88_18235 [QBS58589.1]
  B2B88_11780 [QBS57456.1]
  B2B88_19440 [QBS58802.1]
GT4
  B2B88_04030 [QBS56097.1]
  B2B88_01110 [QBS55571.1]
  B2B88_01005 [QBS55553.1]
  B2B88_08670 [QBS56904.1]
  B2B88_04035 [QBS56098.1]
  B2B88_00705 [QBS55498.1]
  B2B88_04020 [QBS56095.1]
  B2B88_08655 [QBS56901.1]
  B2B88_00770 [QBS55510.1]
  B2B88_00785 [QBS55513.1]
  B2B88_04040 [QBS56099.1]
  B2B88_08640 [QBS56898.1]
  B2B88_00465 [QBS55452.1]
  B2B88_15055 (TviE) [QBS58009.1]
  B2B88_00750 [QBS59355.1]
  B2B88_21440 [QBS59166.1]
GT5
  B2B88_14710 [QBS57953.1]
GT9
  B2B88_00810 [QBS55518.1]
  B2B88_08685 [QBS56907.1]
GT19
  B2B88_07805 [QBS56757.1]
GT28
  B2B88_19035 [QBS58736.1]
GT30
  B2B88_00815 [QBS55519.1]
GT51
  B2B88_00380 [QBS55437.1]
  B2B88_13120 [QBS57688.1]
  B2B88_08255 [QBS56830.1]
  B2B88_19950 [QBS58894.1]
GT104
  B2B88_12165 [QBS57517.1]
GT107+GT107
  B2B88_15030 (fragment) [QBS58004.1]
GT119
  B2B88_19040 [QBS58737.1]
  B2B88_20585 [QBS59012.1]
GT121
  B2B88_17615 [QBS58474.1]
GTnc
  B2B88_00745 [QBS55506.1]
  B2B88_00680 [QBS55493.1]
  B2B88_17620 [QBS58475.1]
CE4
  B2B88_03490 [QBS56001.1]
CE4+GH153
  B2B88_11785 [QBS57457.1]
CE11
  B2B88_19005 [QBS58730.1]
CBM48+GH13
  B2B88_14725 [QBS57954.1]
CBM50
  B2B88_00115 [QBS55387.1]
  B2B88_02555 [QBS55835.1]
  B2B88_15505 [QBS58085.1]

This is Bordetella parapertussis E843.